Pathway: DNA replication - Verrucomicrobium sp. GAS474
KEGG pathway veg03030
Organism: Verrucomicrobium sp. GAS474 (Prokaryotes > Bacteria > Verrucomicrobiota > Verrucomicrobium)
Projected from a reference pathway through KEGG orthologs, so not all of it need apply to this organism.
Class: Genetic Information Processing > Replication and repair

Genes
  SAMN05444156_0715: DNA polymerase-3 subunit epsilon [K02342; EC 2.7.7.7]
  SAMN05444156_0391: DNA polymerase-3 subunit alpha [K02337; EC 2.7.7.7]
  SAMN05444156_1505: DNA polymerase-3 subunit gamma/tau [K02343; EC 2.7.7.7]
  SAMN05444156_2407: DNA polymerase-3 subunit delta' [K02341; EC 2.7.7.7]
  SAMN05444156_2366: DNA polymerase III, delta subunit [K02340; EC 2.7.7.7]
  SAMN05444156_0859: DNA polymerase-3 subunit beta [K02338; EC 2.7.7.7]
  SAMN05444156_0757: primary replicative DNA helicase [K02314; EC 5.6.2.3]
  SAMN05444156_1885: DNA primase [K02316; EC 2.7.7.101]
  SAMN05444156_1962: single-strand binding protein [K03111]
  SAMN05444156_2616: RNase HII [K03470; EC 3.1.26.4]
  SAMN05444156_1818: ribonuclease HIII [K03471; EC 3.1.26.4]
  SAMN05444156_2937: DNA ligase (NAD+) [K01972; EC 6.5.1.2]
